Organism: Edaphobacter flagellatus HZ411, genome GCF_025264665.1 (Acidobacteriota); 9 of 10 orthologous groups of one pathway present.

- PyrB, Asparta (COG0540; Hte carbamoyltransferase, catalytic subunit): KFE13_RS07410 (WP_260706526.1, 321 aa)
- AllB, Dihydroorotase (COG0044; EC 3.5.2.3): KFE13_RS07415 (WP_260706527.1, 434 aa)
- PyrD, Dihydroorotate dehydrogenase (COG0167; EC 1.3.5.2): KFE13_RS02310 (WP_260706886.1, 300 aa)
- PyrE, Orotate phosphoribosyltransferase (COG0461; EC 2.4.2.10): KFE13_RS14750 (WP_260703857.1, 205 aa)
- PyrF, Orotidine-5'-phosphate decarboxylase (COG0284; EC 4.1.1.23): KFE13_RS00905 (WP_260705250.1, 245 aa)
- Adk, Adenylate kinase (COG0563; EC 2.7.4.3): KFE13_RS15230 (WP_260703943.1, 233 aa)
- PyrH, Uridylate kinase (COG0528; EC 2.7.4.22): KFE13_RS05805 (WP_260706221.1, 234 aa)
- Ndk, Nucleoside diphosphate kinase (COG0105; EC 2.7.4.6): KFE13_RS13745 (WP_260703678.1, 138 aa)
- PyrG, CTP synthase (UTP-ammonia lyase) (COG0504; EC 6.3.4.2): KFE13_RS11890 (WP_260706947.1, 558 aa)
Not found in this genome: PyrC (COG0418)

Pathway or system: Pyrimidine biosynthesis.
